Organism: Pedobacter yonginensis. Proteins placed by automatic annotation (unreviewed entries).

Sub-pathway: L-valine from pyruvate
Step 1 of 4: acetolactate synthase (EC 2.2.1.6). Genes: ilvN (DHW03_12635, A0A317ELF7), ilvB (DHW03_12630, A0A317EP59)
  2 pyruvate + H(+) = (2S)-2-acetolactate + CO2 [RHEA:25249]
Step 2 of 4: ketol-acid reductoisomerase (NADP(+)) (EC 1.1.1.86); ketol-acid reductoisomerase [NAD(P)(+)] (EC 1.1.1.383). Genes: ilvC (DHW03_12645, A0A317EJ46)
  (2R)-2,3-dihydroxy-3-methylbutanoate + NADP(+) = (2S)-2-acetolactate + NADPH + H(+) [RHEA:22068]
  (2R,3R)-2,3-dihydroxy-3-methylpentanoate + NADP(+) = (S)-2-ethyl-2-hydroxy-3-oxobutanoate + NADPH + H(+) [RHEA:13493]
Step 3 of 4: dihydroxy-acid dehydratase (EC 4.2.1.9). Genes: ilvD (DHW03_12620, A0A317ENJ4)
  (2R,3R)-2,3-dihydroxy-3-methylpentanoate = (S)-3-methyl-2-oxopentanoate + H2O [RHEA:27694]
  (2R)-2,3-dihydroxy-3-methylbutanoate = 3-methyl-2-oxobutanoate + H2O [RHEA:24809]
Step 4 of 4: branched-chain-amino-acid transaminase (EC 2.6.1.42). Genes: ilvE (DHW03_12615, A0A317EKI1)
  L-leucine + 2-oxoglutarate = 4-methyl-2-oxopentanoate + L-glutamate [RHEA:18321]
  L-isoleucine + 2-oxoglutarate = (S)-3-methyl-2-oxopentanoate + L-glutamate [RHEA:24801]
  L-valine + 2-oxoglutarate = 3-methyl-2-oxobutanoate + L-glutamate [RHEA:24813]
Step 4 of 4: branched-chain-amino-acid transaminase (EC 2.6.1.42). Genes: DHW03_10820 (A0A317EQD4)
  L-isoleucine + 2-oxoglutarate = (S)-3-methyl-2-oxopentanoate + L-glutamate [RHEA:24801]
  L-valine + 2-oxoglutarate = 3-methyl-2-oxobutanoate + L-glutamate [RHEA:24813]
  L-leucine + 2-oxoglutarate = 4-methyl-2-oxopentanoate + L-glutamate [RHEA:18321]

Pathway: L-valine biosynthesis (amino-acid biosynthesis) in Pedobacter yonginensis.
